Phosphotransferase system (PTS) - Citrobacter koseri
KEGG pathway cko02060
Organism: Citrobacter koseri (Prokaryotes > Bacteria > Enterobacteria > Citrobacter)
The steps and any description are KEGG's general ones. This genome's genes are matched to them by orthology.
Class: Environmental Information Processing > Membrane transport

The phosphoenolpyruvate (PEP)-dependent phosphotransferase system (PTS) is a major mechanism used by bacteria for uptake of carbohydrates, particularly hexoses, hexitols, and disaccharides, where the source of energy is from PEP. The PTS consists of two general components, enzyme I (EI) and histidine phosphocarrier protein (HPr), and of membrane-bound sugar specific permeases (enzymes II). Each enzyme II (EII) complex consists of one or two hydrophobic integral membrane domains (domains C and D) and two hydrophilic domains (domains A and B). EII complexes may exist as distinct proteins or as a single multidomain protein. The PTS catalyzes the uptake of carbohydrates and their conversion into their respective phosphoesters during transport. There are four successive phosphoryl transfers in the PTS. Initial autophosphorylation of EI, using PEP as a substrate, is followed by transfer of the phosphoryl group from EI to HPr. EIIA catalyzes the self-phosphoryl transfer from HPr after which the phosphoryl group is transferred to histidine or cysteine residues of EIIB. The sugar is transported through the membrane-bound EIIC and is phosphorylated by the appropriate sugar-specific EIIB.

Interactions and regulation (reference wiring, genes placed by orthology)
- CKO_00376 [ptsI] activates CKO_00377 [ptsH] by phosphorylation.
- CKO_00377 [ptsH] activates the complex of CKO_00375 [crr] + CKO_01957 [ptsG], CKO_02485 [nagE], the complex of CKO_01628 [malX]/CKO_04538 [malX] + CKO_00375 [crr], CKO_02945 [scrA], the complex of CKO_04070 [ascF] + CKO_00375 [crr], the complex of CKO_03571 [treB] + CKO_00375 [crr], the complex of CKO_00358 [murP] + CKO_00375 [crr], the complex of CKO_00299 [celB]/CKO_01762 [celB]/CKO_03430 [celB] + CKO_01763 [celA]/CKO_02999 [celA] + CKO_01761 [celC]/CKO_03000 [celC], CKO_04308 [cmtB]/CKO_04307 [mtlA]/CKO_05054 [mtlA], CKO_02414 [mngA], the complex of CKO_01159 [manZ] + CKO_01160 [manY] + CKO_01161 [manX], the complex of CKO_04531 [agaV] + CKO_04533 [agaE] + CKO_04532 [agaW] + CKO_04534 [agaF], CKO_04534 [agaF], the complex of CKO_04057 [srlE] + CKO_04058 [srlB] + CKO_04056 [srlA], the complex of CKO_00491 [ulaA]/CKO_03643 [ulaA] + CKO_00489 [ulaC]/CKO_03641 [ulaC] + CKO_00490 [ulaB]/CKO_03642 [ulaB] and the complex of CKO_05131 [dgaB] + CKO_05132 [dgaA] + CKO_05129 [dgaD] + CKO_05130 [dgaC] by phosphorylation.
- The complex of CKO_00375 [crr] + CKO_01957 [ptsG] is linked to D-Glucose 6-phosphate (relation type not given).
- The complex of CKO_01159 [manZ] + CKO_01160 [manY] + CKO_01161 [manX] is linked to D-Mannose 6-phosphate (relation type not given).
- CKO_02485 [nagE] is linked to N-Acetyl-D-glucosamine 6-phosphate (relation type not given).
- The complex of CKO_01628 [malX]/CKO_04538 [malX] + CKO_00375 [crr] is linked to Maltose 6'-phosphate/D-Glucose 6-phosphate (relation type not given).
- CKO_02945 [scrA] is linked to Sucrose 6-phosphate (relation type not given).
- The complex of CKO_04070 [ascF] + CKO_00375 [crr] is linked to Arbutin 6-phosphate/Salicin 6-phosphate/6-Phospho-beta-D-glucosyl-(1,4)-D-glucose (relation type not given).
- CKO_04534 [agaF] is linked to D-Galactosamine 6-phosphate (relation type not given).
- The complex of CKO_04531 [agaV] + CKO_04533 [agaE] + CKO_04532 [agaW] + CKO_04534 [agaF] is linked to N-Acetyl-D-galactosamine 6-phosphate (relation type not given).
- The complex of CKO_00358 [murP] + CKO_00375 [crr] is linked to N-Acetylmuramic acid 6-phosphate (relation type not given).
- The complex of CKO_03571 [treB] + CKO_00375 [crr] is linked to alpha,alpha'-Trehalose 6-phosphate (relation type not given).
- The complex of CKO_05131 [dgaB] + CKO_05132 [dgaA] + CKO_05129 [dgaD] + CKO_05130 [dgaC] is linked to D-Glucosaminate-6-phosphate (relation type not given).
- The complex of CKO_04057 [srlE] + CKO_04058 [srlB] + CKO_04056 [srlA] is linked to Sorbitol 6-phosphate (relation type not given).
- CKO_02414 [mngA] is linked to 2-O-(6-Phospho-alpha-mannosyl)-D-glycerate (relation type not given).
- CKO_04308 [cmtB]/CKO_04307 [mtlA]/CKO_05054 [mtlA] is linked to D-Mannitol 1-phosphate (relation type not given).
- The complex of CKO_00491 [ulaA]/CKO_03643 [ulaA] + CKO_00489 [ulaC]/CKO_03641 [ulaC] + CKO_00490 [ulaB]/CKO_03642 [ulaB] is linked to L-Ascorbate 6-phosphate (relation type not given).
- The complex of CKO_00299 [celB]/CKO_01762 [celB]/CKO_03430 [celB] + CKO_01763 [celA]/CKO_02999 [celA] + CKO_01761 [celC]/CKO_03000 [celC] is linked to N,N'-Diacetylchitobiose 6'-phosphate/6-Phospho-beta-D-glucosyl-(1,4)-D-glucose (relation type not given).
- CKO_00376 [ptsI] activates CKO_00613 [fruB]/CKO_00377 [ptsH] by phosphorylation.
- CKO_00613 [fruB]/CKO_00377 [ptsH] activates CKO_00615 [fruA]/CKO_03575 [fruA] by phosphorylation.
- D-Glucose is linked to the complex of CKO_00375 [crr] + CKO_01957 [ptsG] (relation type not given).
- D-Mannose is linked to the complex of CKO_01159 [manZ] + CKO_01160 [manY] + CKO_01161 [manX] (relation type not given).
- CKO_00614 [fruK] is linked to beta-D-Fructose 1,6-bisphosphate (relation type not given).
- N-Acetyl-D-glucosamine is linked to CKO_02485 [nagE] (relation type not given).
- Maltose/D-Glucose is linked to the complex of CKO_01628 [malX]/CKO_04538 [malX] + CKO_00375 [crr] (relation type not given).
- CKO_04199 [ptsP] activates CKO_04609 [ptsO] by phosphorylation.
- CKO_04609 [ptsO] activates CKO_04607 [ptsN] by phosphorylation.
- Sucrose is linked to CKO_02945 [scrA] (relation type not given).
- Arbutin/Salicin/Cellobiose is linked to the complex of CKO_04070 [ascF] + CKO_00375 [crr] (relation type not given).
- N-Acetyl-D-galactosamine is linked to the complex of CKO_04531 [agaV] + CKO_04533 [agaE] + CKO_04532 [agaW] + CKO_04534 [agaF] (relation type not given).
- D-Galactosamine is linked to CKO_04534 [agaF] (relation type not given).
- Nitrogen is linked to CKO_04607 [ptsN] (relation type not given).
- alpha,alpha-Trehalose is linked to the complex of CKO_03571 [treB] + CKO_00375 [crr] (relation type not given).
- N-Acetylmuramate is linked to the complex of CKO_00358 [murP] + CKO_00375 [crr] (relation type not given).
- D-Sorbitol is linked to the complex of CKO_04057 [srlE] + CKO_04058 [srlB] + CKO_04056 [srlA] (relation type not given).
- 2-Amino-2-deoxy-D-gluconate is linked to the complex of CKO_05131 [dgaB] + CKO_05132 [dgaA] + CKO_05129 [dgaD] + CKO_05130 [dgaC] (relation type not given).
- Mannitol is linked to CKO_04308 [cmtB]/CKO_04307 [mtlA]/CKO_05054 [mtlA] (relation type not given).
- 2-O-(alpha-D-Mannosyl)-D-glycerate is linked to CKO_02414 [mngA] (relation type not given).
- Ascorbate is linked to the complex of CKO_00491 [ulaA]/CKO_03643 [ulaA] + CKO_00489 [ulaC]/CKO_03641 [ulaC] + CKO_00490 [ulaB]/CKO_03642 [ulaB] (relation type not given).
- Cellobiose/Chitobiose is linked to the complex of CKO_00299 [celB]/CKO_01762 [celB]/CKO_03430 [celB] + CKO_01763 [celA]/CKO_02999 [celA] + CKO_01761 [celC]/CKO_03000 [celC] (relation type not given).

Genes
- CKO_00376: hypothetical protein [K08483; EC 2.7.3.9]
- CKO_00377: hypothetical protein [K02784]
- CKO_00375: hypothetical protein [K02777; EC 2.7.1.-]
- CKO_01957: hypothetical protein [K02779; EC 2.7.1.199]
- CKO_02485: hypothetical protein [K02804; EC 2.7.1.193]
- CKO_01628: hypothetical protein [K02791; EC 2.7.1.199, 2.7.1.208]
- CKO_04538: hypothetical protein [K02791; EC 2.7.1.199, 2.7.1.208]
- CKO_02945: hypothetical protein [K02810; EC 2.7.1.211]
- CKO_04070: hypothetical protein [K02753; EC 2.7.1.-]
- CKO_00029: hypothetical protein [K02750; EC 2.7.1.208, 2.7.1.-]
- CKO_03571: hypothetical protein [K02819; EC 2.7.1.201]
- CKO_00358: hypothetical protein [K11192; EC 2.7.1.192]
- CKO_04308: hypothetical protein [K02798; EC 2.7.1.197]
- CKO_04307: hypothetical protein [K02800; EC 2.7.1.197]
- CKO_05054: hypothetical protein [K02800; EC 2.7.1.197]
- CKO_02414: hypothetical protein [K11200; EC 2.7.1.195]
- CKO_01761: hypothetical protein [K02759; EC 2.7.1.196, 2.7.1.205]
- CKO_03000: hypothetical protein [K02759; EC 2.7.1.196, 2.7.1.205]
- CKO_01763: hypothetical protein [K02760; EC 2.7.1.196, 2.7.1.205]
- CKO_02999: hypothetical protein [K02760; EC 2.7.1.196, 2.7.1.205]
- CKO_00299: hypothetical protein [K02761]
- CKO_01762: hypothetical protein [K02761]
- CKO_03430: hypothetical protein [K02761]
- CKO_01161: hypothetical protein [K02794; EC 2.7.1.191]
- CKO_01160: hypothetical protein [K02795]
- CKO_01159: hypothetical protein [K02796]
- CKO_04534: hypothetical protein [K02744; EC 2.7.1.-]
- CKO_04531: hypothetical protein [K02745; EC 2.7.1.-]
- CKO_04532: hypothetical protein [K02746]
- CKO_04533: hypothetical protein [K02747]
- CKO_05132: hypothetical protein [K17464; EC 2.7.1.203]
- CKO_05131: hypothetical protein [K17465; EC 2.7.1.203]
- CKO_05130: hypothetical protein [K17466]
- CKO_05129: hypothetical protein [K17467]
- CKO_04058: hypothetical protein [K02781; EC 2.7.1.198]
- CKO_04057: hypothetical protein [K02782; EC 2.7.1.198]
- CKO_04056: hypothetical protein [K02783]
- CKO_00489: hypothetical protein [K02821; EC 2.7.1.194]
- CKO_03641: hypothetical protein [K02821; EC 2.7.1.194]
- CKO_00490: hypothetical protein [K02822; EC 2.7.1.194]
- CKO_03642: hypothetical protein [K02822; EC 2.7.1.194]
- CKO_00491: hypothetical protein [K03475]
- CKO_03643: hypothetical protein [K03475]
- CKO_00613: hypothetical protein [K11183; EC 2.7.1.202]
- CKO_00615: hypothetical protein [K02770; EC 2.7.1.202]
- CKO_03575: hypothetical protein [K02770; EC 2.7.1.202]
- CKO_00614: hypothetical protein [K00882; EC 2.7.1.56]
- CKO_04199: hypothetical protein [K08484; EC 2.7.3.9]
- CKO_04609: hypothetical protein [K08485]
- CKO_04607: hypothetical protein [K02806; EC 2.7.1.-]

Compounds on the reference map, across all species
Pyruvate; D-Glucose; Ascorbate; Phosphoenolpyruvate; Sucrose; D-Glucose 6-phosphate; D-Fructose; D-Galactose; N-Acetyl-D-glucosamine; D-Mannose; Cellobiose; Maltose; Lactose; D-Mannose 6-phosphate; D-Glucosamine; D-Glucosamine 6-phosphate; D-Fructose 1,6-bisphosphate; N-Acetyl-D-glucosamine 6-phosphate; Mannitol; D-Mannitol 1-phosphate; alpha,alpha'-Trehalose 6-phosphate; Nitrogen; D-Sorbitol; alpha,alpha-Trehalose; D-Fructose 1-phosphate; Sorbitol 6-phosphate; D-Galactose 6-phosphate; N-Acetyl-D-galactosamine; Salicin; Sorbose; Chitobiose; Galactitol; D-Glucoside; D-Galactosamine; N-Acetylmuramate; Sorbose 1-phosphate; Maltose 6'-phosphate; 2-Amino-2-deoxy-D-gluconate; 6-Phospho-beta-D-glucosyl-(1,4)-D-glucose; Lactose 6'-phosphate; Arbutin; Arbutin 6-phosphate; Salicin 6-phosphate; Galactitol 1-phosphate; N-Acetyl-D-galactosamine 6-phosphate; D-Galactosamine 6-phosphate; 2-O-(alpha-D-Mannosyl)-D-glycerate; L-Ascorbate 6-phosphate; Fructoselysine; Fructoselysine 6-phosphate; Sucrose 6-phosphate; N-Acetylmuramic acid 6-phosphate; 2-O-(6-Phospho-alpha-mannosyl)-D-glycerate; D-Glucosaminate-6-phosphate; Glucoselysine; Glucoselysine-6-phosphate; N,N'-Diacetylchitobiose 6'-phosphate

Related pathways
- Fructose and mannose metabolism
